Pathway: Pantothenate and CoA biosynthesis - Paenibacillus taichungensis
KEGG pathway ptac00770
Organism: Paenibacillus taichungensis (Prokaryotes > Bacteria > Bacilli > Paenibacillus)
Derived from the reference map by orthology, which does not show that the pathway is active here.
Only part of this genome's gene assignments is listed here.
Class: Metabolism > Metabolism of cofactors and vitamins

[Pantothenate biosynthesis, valine/L-aspartate => pantothenate (module M00119, partly present)]
1) L-Valine <=> 3-Methyl-2-oxobutanoic acid. L-Valine + 2-Oxoglutarate <=> 3-Methyl-2-oxobutanoic acid + L-Glutamate (R01214, EC 2.6.1.42). Catalysed by branched-chain amino acid aminotransferase: ilvE (ACJYJG_25020).
2) 3-Methyl-2-oxobutanoic acid => 2-Dehydropantoate. 5,10-Methylenetetrahydrofolate + 3-Methyl-2-oxobutanoic acid + H2O <=> Tetrahydrofolate + 2-Dehydropantoate (R01226, EC 2.1.2.11). Catalysed by 3-methyl-2-oxobutanoate hydroxymethyltransferase: panB (ACJYJG_20255).
3) 2-Dehydropantoate <=> (R)-Pantoate. Reaction R02472.
4) New starting compound: L-Aspartate => beta-Alanine. L-Aspartate <=> beta-Alanine + CO2 (R00489, EC 4.1.1.11). Catalysed by aspartate 1-decarboxylase: panD (ACJYJG_20245).
5) (R)-Pantoate + beta-Alanine => Pantothenate. ATP + (R)-Pantoate + beta-Alanine <=> AMP + Diphosphate + Pantothenate (R02473, EC 6.3.2.1). Catalysed by pantoate--beta-alanine ligase: panC (ACJYJG_20250).

[Further reactions]
- Pantetheine 4'-phosphate <=> Dephospho-CoA. ATP + Pantetheine 4'-phosphate <=> Diphosphate + Dephospho-CoA (R03035, EC 2.7.7.3). Catalysed by pantetheine-phosphate adenylyltransferase: coaD (ACJYJG_11360).
- Pantothenate => D-4'-Phosphopantothenate. ATP + Pantothenate <=> ADP + D-4'-Phosphopantothenate (R03018, EC 2.7.1.33). Catalysed by type I pantothenate kinase: coaA (ACJYJG_08910).
- CoA + Apo-[acyl-carrier protein] => Acyl-carrier protein + Adenosine 3',5'-bisphosphate. CoA + Apo-[acyl-carrier protein] <=> Adenosine 3',5'-bisphosphate + Acyl-carrier protein (R01625, EC 2.7.8.7). Catalysed by holo-[acyl-carrier protein] synthase: acpS (ACJYJG_03735); enterobactin synthetase component D / holo-[acyl-carrier protein] synthase: ACJYJG_32035.
- Pyruvate => (S)-2-Acetolactate. (S)-2-Acetolactate + CO2 <=> 2 Pyruvate (R00226, EC 2.2.1.6). Catalysed by acetolactate synthase I/III small subunit: ilvN (ACJYJG_09085).
- (S)-2-Acetolactate => (R)-2,3-Dihydroxy-3-methylbutanoate. (R)-2,3-Dihydroxy-3-methylbutanoate + NADP+ <=> (S)-2-Acetolactate + NADPH + H+ (R04439, EC 1.1.1.86). Catalysed by ketol-acid reductoisomerase: ilvC (ACJYJG_09090).
- (R)-2,3-Dihydroxy-3-methylbutanoate => 3-Methyl-2-oxobutanoic acid. (R)-2,3-Dihydroxy-3-methylbutanoate <=> 3-Methyl-2-oxobutanoic acid + H2O (R04441, EC 4.2.1.9). Catalysed by dihydroxy-acid dehydratase: ilvD (ACJYJG_24680).
- 5,6-Dihydrouracil <=> Uracil. 5,6-Dihydrouracil + NAD+ <=> Uracil + NADH + H+ (R00977, EC 1.3.1.1). Catalysed by dihydropyrimidine dehydrogenase (NAD+) subunit PreA: preA (ACJYJG_28675).
- Pantetheine => Pantetheine 4'-phosphate. ATP + Pantetheine <=> ADP + Pantetheine 4'-phosphate (R02971, EC 2.7.1.33). Catalysed by type I pantothenate kinase: coaA.
- N-((R)-Pantothenoyl)-L-cysteine => (R)-4'-Phosphopantothenoyl-L-cysteine. ATP + N-((R)-Pantothenoyl)-L-cysteine <=> ADP + (R)-4'-Phosphopantothenoyl-L-cysteine (R04391, EC 2.7.1.33). Catalysed by type I pantothenate kinase: coaA.

[Modules complete in this genome]
- Valine/isoleucine biosynthesis, pyruvate => valine / 2-oxobutanoate => isoleucine (M00019)
- Coenzyme A biosynthesis, pantothenate => CoA (M00120)
